Organism: Prasinoderma coloniale
Source: MapMan bin assignment (PLAZA 5.0)

Genes assigned to this bin (1):
- PRCOL_00002750

MapMan bin: Cell cycle organisation > cytokinesis > cell-plate formation > SNARE cell-plate vesicle fusion complex > Qc-SNARE component SYP71
Identifier: 13.4.2.3.3
Parent bin: Cell cycle organisation > cytokinesis > cell-plate formation > SNARE cell-plate vesicle fusion complex
